Nitrogen metabolism in Chishuiella changwenlii DSM 27989
Subsystem of EMBL GEMs Chishuiella changwenlii DSM 27989, a genome-scale metabolic model of Chishuiella changwenlii DSM 27989. It holds 9 reactions and 3 genes.
The model file names no subsystems; reactions are grouped by the subsystem or pathway that their identifiers have in BiGG, VMH, KEGG or MetaCyc, so a group may be only a fragment of its pathway.

- Dopamine + H2O + O2 -> 3,4-Dihydroxyphenylacetaldehyde + Hydrogen peroxide + Ammonium in the periplasm. 4-(2-Aminoethyl)-1,2-benzenediol:oxygen oxidoreductase(deaminating)(flavin-containing) (EC 1.4.99.4), no gene assigned.
- Agmatine + H2O -> H+ + Ammonium + N-Carbamoylputrescine in the cytosol. Agmatine deaminase (EC 3.5.3.12), no gene assigned.
- 2 H+ + 2 H2O + N-Carbamoylputrescine -> Bicarbonate + Ammonium + Putrescine in the cytosol. N-carbamoylputrescine amidohydrolase, encoded by WP_072933858.1.
- Cyanate + 3 H+ + Bicarbonate -> 2 CO2 + Ammonium in the cytosol. Cyanate aminohydrolase (EC 4.2.1.104), no gene assigned.
- Allantoin + H2O -> Allantoate + H+ in the cytosol. Allantoinase (EC 3.5.2.5), encoded by WP_072930571.1.
- CO2 + 5,10-Methylenetetrahydrofolate + Nicotinamide adenine dinucleotide - reduced + Ammonium -> Glycine + Nicotinamide adenine dinucleotide + 5,6,7,8-Tetrahydrofolate in the cytosol. GLYCL 2 (EC 2.1.2.10), encoded by WP_072930483.1.
- 3 Ubiquinol-8 [cytosol] + 2 H+ [periplasm] + Nitrite [periplasm] -> 3 Ubiquinone-8 [cytosol] + 2 H2O [periplasm] + Ammonium [periplasm]. Nitrite Reductase (Ubiquinole-8, periplasm), no gene assigned.
- 3 Menaquinol 8 [cytosol] + 2 H+ [periplasm] + Nitrite [periplasm] -> 3 Menaquinone 8 [cytosol] + 2 H2O [periplasm] + Ammonium [periplasm]. Nitrite Reductase (Menaquinole-8, periplasm), no gene assigned.
- 2 H+ + H2O + (-)-Ureidoglycolate -> CO2 + Glyoxylate + 2 Ammonium in the cytosol. Ureidoglycolate hydrolase (EC 3.5.3.19), no gene assigned.

Genes: WP_072930571.1, WP_072933858.1, WP_072930483.1